Organism: Theobroma cacao
Source: CocoaCyc enzyme list, placed on PMN pathways by enzyme name (computationally predicted pathway/genome database)

Reaction steps:
1. H+ + methylglyoxal + NADPH => hydroxyacetone + NADP+ (EC 1.1.1.21)
   enzyme: methylglyoxal reductase, encoded by Thecc.05G304900, Thecc.05G032600, Thecc.02G310900, Thecc.03G154000, Thecc.05G032500, Thecc.05G032400, Thecc.05G293400, Thecc.05G032300, Thecc.05G293300, Thecc.04G225100, Thecc.05G032700, Thecc.04G225200
2. hydroxyacetone + NADH + H+ <=> (S)-propane-1,2-diol + NAD+
   no enzyme is linked to this step in the database

Genes (12): Thecc.05G304900, Thecc.05G032600, Thecc.02G310900, Thecc.03G154000, Thecc.05G032500, Thecc.05G032400, Thecc.05G293400, Thecc.05G032300, Thecc.05G293300, Thecc.04G225100, Thecc.05G032700, Thecc.04G225200

Pathway name: methylglyoxal degradation III

Identifier: PWY-5453
Pathway class: Methylglyoxal Detoxification
Linked pathways: methylglyoxal -> L-threonine degradation III (to methylglyoxal)
Evidence in the reference record: experimental

Summary (from the reference record of this pathway):
General Background

Methylglyoxal is produced in small amounts during glycolysis (via glycerone phosphate), fatty acid metabolism (via acetone), and protein metabolism (via aminoacetone). Methylglyoxal is highly toxic, most likely as a result of its interaction with protein side chains (see [PMID 10597025] for a review). There are several pathways for the detoxification of methylglyoxal, based on different enzymes that are able to convert methylglyoxal to less toxic compounds. These enzymes include glyoxalase enzymes, methylglyoxal reductases, aldose reductases, aldehyde reductases and methylglyoxal dehydrogenases.

About This Pathway

There are several pathways for the removal of methylglyoxal. In this pathway, methylglyoxal is reduced to acetol by the action of various enymes possessing L-glyceraldehyde 3-phosphate reductase activity. Most of the enzymes that have been characterized with this activity belong to the family of NADPH-dependent aldo-keto reductases (AKRs). For example, the human aldose reductase (EC 1.1.1.21) and aldehyde reductase (EC 1.1.1.2) are both capable of reducing methylglyoxal to acetol [PMID 1537826]. Other mammalian AKRs that were shown to catalyze this reaction include AKR1, AKR1A, AKR1B1, AKR7, AKR7A2 and AKR7A5 [PMID 16919, 10510318, 12123834, 12604212].

Several Escherichia coli K-12 enzymes homologous to the mammalian AKRs have also been shown to catalyze the same reaction [PMID 9095467]. Overexpression of the aldo-keto reductase AKR14A1, encoded by the yghZ gene, leads to increased resistance to methylglyoxal [PMID 12583903]. In addition, three other genes ( yeaE, dkgA, and dkgB) were shown to encode proteins with similar activities [PMID 16077126]. All four proteins were purified, and shown to catalyze the reaction in vitro, in the presence of NADPH. A similar enzyme has been identified in cyanobacteria [PMID 16804176].

A variation has been found in the Saccharomycete fungus Cyberlindnera mrakii, in which an NADH-dependent methylglyoxal reductase has been documented [Inoue92].

Prolonged incubations of Escherichia coli cell-free extracts with methylglyoxal resulted in conversion of acetol to (S)-propane-1,2-diol [PMID 16077126]. The enzyme proposed to catalyze this reaction is L-1,2-propanediol dehydrogenase / glycerol dehydrogenase [PMID 6183251, 3920199]. A similar conversion has been observed in other microorganisms, such as Thermoanaerobacterium thermosaccharolyticum [Cameron86]. In bacteria (S)-propane-1,2-diol is a dead-end metabolite and exits the cell rapidly [PMID 2644239].

The same reaction has also been observed in mammalian systems, where it is catalyzed by aldose reductase [PMID 1537826]. In mammals (S)-propane-1,2-diol is metabolized in the liver to L-lactate [PMID 1537826].
